One subsystem of EMBL GEMs Geosporobacter ferrireducens IRF9, a genome-scale metabolic model of Geosporobacter ferrireducens IRF9: 103 reactions and 120 genes.
The model file names no subsystems; reactions are grouped by the subsystem or pathway that their identifiers have in BiGG, VMH, KEGG or MetaCyc, so a group may be only a fragment of its pathway.

reaction | equation | compartment | EC | gene rule | PMID
S-Propane-1,2-diol facilitated transport | (S)-Propane-1,2-diol [extracellular space] ⇌ (S)-Propane-1,2-diol [cytosol] | several | - | - | -
Lacaldehyde reductase (S-propane-1,2-diol forming) | H+ + L-Lactaldehyde + NADH ⇌ (S)-Propane-1,2-diol + NAD+ | cytosol | 1.1.1.77 | WP_069974545.1 or WP_069977831.1 or WP_069981554.1 | -
Propanediol dehydratase | (S)-Propane-1,2-diol → H2O + Propanal | cytosol | 4.2.1.28 | WP_069981018.1 and WP_069981019.1 and WP_069981020.1 | -
Propanal:ferredoxin oxidoreductase | H2O + Propanal + Ferredoxin (oxidized form 4:2) → 3 H+ + Propionate (n-C3:0) + Ferredoxin (reduced form 4:2) | cytosol | - | WP_069980326.1 | -
Butyraldehyde:ferredoxin oxidoreductase | Butanal + H2O + Ferredoxin (oxidized form 4:2) ⇌ Butyrate (n-C4:0) + 3 H+ + Ferredoxin (reduced form 4:2) | cytosol | - | WP_069980326.1 | -
Acetyl-CoA:butyrate-CoA transferase | Acetyl-CoA + Butyrate (n-C4:0) → Acetate + Butanoyl-CoA | cytosol | 2.8.3.8 | WP_069976442.1 and WP_069976444.1 | -
Pyruvate synthase | 2-Oxobutanoate + CoA + Ferredoxin (oxidized form 4:2) ⇌ CO2 + H+ + Propanoyl-CoA + Ferredoxin (reduced form 4:2) | cytosol | - | WP_069979187.1 and WP_069979188.1 and WP_069979189.1 and WP_069979191.1 | -
4-methyl-2-oxopentaoate dehydrogenase (ferredoxin) | 4-Methyl-2-oxopentanoate + CoA + Ferredoxin (oxidized form 4:2) ⇌ CO2 + H+ + Isovaleryl-CoA + Ferredoxin (reduced form 4:2) | cytosol | - | WP_069979187.1 and WP_069979188.1 and WP_069979189.1 and WP_069979191.1 | -
3-methyl-2-oxobutanoate dehydrogenase (ferredoxin) | 3-Methyl-2-oxobutanoate + CoA + Ferredoxin (oxidized form 4:2) ⇌ CO2 + H+ + Isobutyryl-CoA + Ferredoxin (reduced form 4:2) | cytosol | - | WP_069979187.1 and WP_069979188.1 and WP_069979189.1 and WP_069979191.1 | -
3-methyl-2-oxopentanoate dehydrogenase (ferredoxin) | (S)-3-Methyl-2-oxopentanoate + CoA + Ferredoxin (oxidized form 4:2) ⇌ CO2 + H+ + 2-Methylbutanoyl-CoA + Ferredoxin (reduced form 4:2) | cytosol | - | WP_069979187.1 and WP_069979188.1 and WP_069979189.1 and WP_069979191.1 | -
3-oxoacid CoA-transferase (Succinyl-CoA: 3-methylbutanoate) | Succinyl-CoA + 3-Methylbutanoic acid ⇌ Succinate + Isovaleryl-CoA | cytosol | - | WP_069979000.1 | -
Methylisocitrate lyase | Methylisocitrate ⇌ Pyruvate + Succinate | cytosol | 4.1.3.30 | - | -
Propanoyl-CoA: succinate CoA-transferase | Propanoyl-CoA + Succinate → Propionate (n-C3:0) + Succinyl-CoA | cytosol | 2.8.3.1 | WP_069978544.1 | -
Acetate-CoA ligase (ADP-forming) | ATP + CoA + Propionate (n-C3:0) → ADP + Phosphate + Propanoyl-CoA | cytosol | 6.2.1.13 | - | -
2-methylcitrate synthase | H2O + Oxaloacetate + Propanoyl-CoA → 2-Methylcitrate + CoA + H+ | cytosol | 2.3.3.5 | WP_069980888.1 | -
Phosphate acetyltransferase | Phosphate + Propanoyl-CoA → CoA + Propanoyl phosphate | cytosol | 2.3.1.8 | WP_083273444.1 | -
Propionate kinase | ADP + Propanoyl phosphate ⇌ ATP + Propionate (n-C3:0) | cytosol | 2.7.2.15 | WP_069973953.1 | -
Methylmalonyl-CoA mutase | Succinyl-CoA → (R)-Methylmalonyl-CoA | cytosol | 5.4.99.2 | WP_069978546.1 and WP_069978548.1 | -
Methylmalonyl-CoA epimerase | (R)-Methylmalonyl-CoA ⇌ (S)-Methylmalonyl-CoA | cytosol | 5.1.99.1 | WP_069978551.1 | -
Methylmalonyl-CoA decarboxylase | H+ + (S)-Methylmalonyl-CoA → CO2 + Propanoyl-CoA | cytosol | 4.1.1.9 | - | -
2hh24dd hydratase | H2O + 2-Hydroxyhepta-2-4-dienedioate → 2,4-Dihydroxyhept-2-enedioate | cytosol | - | WP_069975715.1 or WP_069978933.1 | -
2,4-dihydroxyhept-2-ene-1,7-dioic acid aldolase | 2,4-Dihydroxyhept-2-enedioate → Pyruvate + Succinic semialdehyde | cytosol | 4.1.2.52 | - | -
3-(3-hydroxy-phenyl)propionate hydroxylase | 3-(3-hydroxy-phenyl)propionate + H+ + NADH + O2 → 3-(2,3-Dihydroxyphenyl)propanoate + H2O + NAD+ | cytosol | 1.14.13.127 | - | -
2,3-dihydroxypheylpropionate 1,2-dioxygenase | 3-(2,3-Dihydroxyphenyl)propanoate + O2 → H+ + 2-Hydroxy-6-oxonona-2,4-diene-1,9-dioate | cytosol | 1.13.11.16 | - | -
2-hydroxy-6-ketonona-2,4-dienedioic acid hydrolase | H2O + 2-Hydroxy-6-oxonona-2,4-diene-1,9-dioate → H+ + 2-Oxopent-4-enoate + Succinate | cytosol | 3.7.1.14 | WP_069974833.1 or WP_083273565.1 | -
2-oxopent-4-enoate hydratase | H2O + 2-Oxopent-4-enoate → 4-Hydroxy-2-oxopentanoate | cytosol | 4.2.1.80 | WP_069978933.1 | -
4-hydroxy-2-oxopentanoate aldolase | 4-Hydroxy-2-oxopentanoate → Acetaldehyde + Pyruvate | cytosol | 4.1.3.39 | WP_069978936.1 | -
Acetaldehyde:ferredoxin oxidoreductase | Acetaldehyde + H2O + Ferredoxin (oxidized form 4:2) → Acetate + 3 H+ + Ferredoxin (reduced form 4:2) | cytosol | - | WP_069980326.1 | -
Aldehyde dehydrogenase (acetaldehyde, NAD) | Acetaldehyde + H2O + NAD+ → Acetate + 2 H+ + NADH | cytosol | 1.2.1.5 | WP_069981554.1 | -
5-dehydro-D-gluconate reductase | 5-Dehydro-D-gluconate + H+ + NADPH ⇌ D-Gluconate + NADP+ | cytosol | 1.1.1.69 | WP_069977783.1 | -
Acetyl-CoA:acetoacetyl-CoA transferase | Acetoacetate + Acetyl-CoA → Acetoacetyl-CoA + Acetate | cytosol | 2.8.3.8 | WP_069976442.1 and WP_069976444.1 | -
N-acetylmuramate 6-phosphate hydrolase | N-acetylmuramate 6-phosphate + H2O → N-Acetyl-D-glucosamine 6-phosphate + D-Lactate | cytosol | 4.2.1.126 | WP_069978036.1 | -
N-acetylglucosamine-6-phosphate deacetylase | N-Acetyl-D-glucosamine 6-phosphate + H2O → Acetate + D-Glucosamine 6-phosphate | cytosol | 3.5.1.25 | WP_069976963.1 or WP_069978042.1 | -
Glucosamine-6-phosphate deaminase | D-Glucosamine 6-phosphate + H2O → D-Fructose 6-phosphate + Ammonium | cytosol | 3.5.99.6 | WP_069978046.1 | -
D-fructose 6-phosphate phosphatase | D-Fructose 6-phosphate + H2O → D-Fructose + Phosphate | cytosol | - | WP_069974441.1 | -
Hexokinase (D-fructose:ATP) | ATP + D-Fructose → ADP + D-Fructose 6-phosphate + H+ | cytosol | 2.7.1.4 | WP_069977579.1 | -
Mannose-6-phosphate isomerase | D-Mannose 6-phosphate ⇌ D-Fructose 6-phosphate | cytosol | 5.3.1.8 | WP_069977078.1 or WP_069977468.1 or WP_069979313.1 | -
N-acetylmannosamine 6-phosphate epimerase | N-Acetyl-D-mannosamine 6-phosphate ⇌ N-Acetyl-D-glucosamine 6-phosphate | cytosol | 5.1.3.9 | - | -
Alcohol dehydrogenase (methanol) | Methanol + NAD+ ⇌ Formaldehyde + H+ + NADH | cytosol | 1.1.1.244 | WP_069975431.1 | -
Alcohol dehydrogenase (glycerol) | D-Glyceraldehyde + H+ + NADH ⇌ Glycerol + NAD+ | cytosol | 1.1.1.72 | WP_069977831.1 | -
Glycerol kinase | ATP + Glycerol → ADP + Glycerol 3-phosphate + H+ | cytosol | 2.7.1.30 | WP_069977150.1 | -
Glycerol-3-phosphate dehydrogenase (NADP) | Glycerol 3-phosphate + NADP+ ⇌ Dihydroxyacetone phosphate + H+ + NADPH | cytosol | 1.1.1.94 | WP_069973994.1 | -
Alkaline phosphatase | Dihydroxyacetone phosphate + H2O → Dihydroxyacetone + Phosphate | cytosol | 3.1.3.2 | WP_069977161.1 or WP_069981493.1 | -
Dihydroxyacetone phosphotransferase | Dihydroxyacetone + Phosphoenolpyruvate → Dihydroxyacetone phosphate + Pyruvate | cytosol | 2.7.1.121 | (WP_069977026.1 and WP_069977111.1 and WP_069977163.1 and WP_069977164.1 and WP_069977165.1) or (WP_069977026.1 and WP_069977111.1 and WP_069977164.1 and WP_069977165.1 and WP_069978955.1) | -
Tagatose-bisphosphate aldolase | D-Tagatose 1,6-biphosphate ⇌ Dihydroxyacetone phosphate + Glyceraldehyde 3-phosphate | cytosol | 4.1.2.40 | - | -
Glycerol-3-phosphatase | Glycerol 3-phosphate + H2O → Glycerol + Phosphate | cytosol | 3.1.3.21 | WP_069974441.1 | -
Alcohol dehydrogenase (butanol) | NAD+ + Butanol ⇌ Butanal + H+ + NADH | cytosol | 1.1.1, 1.1.1.- | WP_069975431.1 or WP_069977309.1 or WP_069977831.1 | -
Allantoate amidohydrolase | Allantoate + 2 H+ + 2 H2O → CO2 + 2 Ammonium + (-)-Ureidoglycolate | cytosol | 3.5.3.9 | WP_069975980.1 | -
Altronate hydrolase | D-Altronate → 2-Dehydro-3-deoxy-D-gluconate + H2O | cytosol | 4.2.1.7 | WP_069974147.1 or WP_069974846.1 | -
2-dehydro-3-deoxygluconokinase | 2-Dehydro-3-deoxy-D-gluconate + ATP → 2-Dehydro-3-deoxy-D-gluconate 6-phosphate + ADP + H+ | cytosol | 2.7.1.45 | WP_069977792.1 or WP_069978900.1 | -
N-acetyl-D-mannosamine kinase | N-Acetyl-D-mannosamine + ATP → N-Acetyl-D-mannosamine 6-phosphate + ADP + H+ | cytosol | 2.7.1.60 | WP_083273675.1 | -
L-fucose isomerase | D Arabinose ⇌ D-Ribulose | cytosol | 5.3.1.3 | WP_069981233.1 | -
L-arabinose isomerase | L-Arabinose ⇌ L-Ribulose | cytosol | 5.3.1.4 | - | -
L-ribulokinase (L-ribulose) | ATP + L-Ribulose → ADP + H+ + L-Ribulose 5-phosphate | cytosol | 2.7.1.16 | WP_069974466.1 | -
L-ribulose-phosphate 4-epimerase | L-Ribulose 5-phosphate ⇌ D-Xylulose 5-phosphate | cytosol | 5.1.3.4 | WP_069981612.1 | -
Arginine deiminase | L-Arginine + H2O → L-Citrulline + Ammonium | cytosol | 3.5.3.6 | WP_069976673.1 or WP_069980463.1 | -
3,5-cyclic-nucleotide phosphodiesterase | H2O + Cyclic diguanosine monophosphate → H+ + 5-Phosphoguanylyl(3->5)guanosine | cytosol | - | WP_069974154.1 or WP_069974173.1 or WP_069974981.1 or WP_069975756.1 or WP_069977361.1 or WP_069977993.1 or WP_069978034.1 or WP_069980168.1 or WP_069980466.1 or WP_083273493.1 or WP_083273666.1 | -
Diacetylchitobiose-6-phosphate hydrolase | Diacetylchitobiose-6-phosphate + H2O → N-Acetyl-D-glucosamine + N-Acetyl-D-glucosamine 6-phosphate | cytosol | - | - | -
Deoxyribokinase | ATP + Deoxyribose → 2-Deoxy-D-ribose 5-phosphate + ADP + H+ | cytosol | 2.7.1.15 | WP_069974690.1 or WP_069975596.1 | -
Deoxyribose-phosphate aldolase | 2-Deoxy-D-ribose 5-phosphate → Acetaldehyde + Glyceraldehyde 3-phosphate | cytosol | 4.1.2.4 | WP_069974050.1 or WP_069974449.1 | -
Phosphopentomutase 2 (deoxyribose) | 2-Deoxy-D-ribose 1-phosphate ⇌ 2-Deoxy-D-ribose 5-phosphate | cytosol | 5.4.2.7 | WP_069973686.1 | -
Beta-fructofuranosidase | H2O + Sucrose 6-phosphate → D-Fructose + D-Glucose 6-phosphate | cytosol | 3.2.1.26 | WP_083273746.1 | -
Fructoselysine phosphate deglycase | Fructoselysine Phosphate + H2O ⇌ D-Glucose 6-phosphate + L-Lysine | cytosol | - | WP_069975945.1 | -
Phosphoglucomutase | D-Glucose 1-phosphate ⇌ D-Glucose 6-phosphate | cytosol | 5.4.2.5 | WP_069979737.1 or WP_069980948.1 | -
Formyl-CoA Transferase | Formyl-CoA + Oxalate ⇌ Formate + Oxalyl-CoA | cytosol | 2.8.3.16 | WP_069975896.1 | -
Fructose-1-phosphate kinase | ATP + D-Fructose 1-phosphate → ADP + D-Fructose 1,6-bisphosphate + H+ | cytosol | 2.7.1.56 | WP_069974429.1 or WP_069979535.1 | -
Fructoselysine 3-epimerase | Psicoselysine ⇌ Fructoselysine | cytosol | - | WP_083273477.1 | -
Fructoselysine Kinase | ATP + Fructoselysine → ADP + Fructoselysine Phosphate + H+ | cytosol | - | WP_069981372.1 | -
A-galactosidase (melibiose) | H2O + Melibiose → D-Galactose + D-Glucose | cytosol | 3.2.1.22 | WP_083273671.1 | -
Galactokinase | ATP + D-Galactose ⇌ ADP + Alpha-D-Galactose 1-phosphate + H+ | cytosol | 2.7.1.6 | WP_069979571.1 | -
Galactitol-1-phosphate dehydrogenase | Galactitol 1-phosphate + NAD+ ⇌ H+ + NADH + D-Tagatose 6-phosphate | cytosol | 1.1.1.251, 1.1.1. | WP_069977781.1 | -
Phosphofructokinase | ATP + D-Tagatose 6-phosphate → ADP + H+ + D-Tagatose 1,6-biphosphate | cytosol | 2.7.1.56 | WP_069974401.1 or WP_069979973.1 | -
Glucuronate isomerase (D-glucuronate) | D-Glucuronate ⇌ D-Fructuronate | cytosol | 5.3.1.12 | WP_069974148.1 | -
Mannonate oxidoreductase | D-Mannonate + NAD+ ⇌ D-Fructuronate + H+ + NADH | cytosol | 1.1.1.57 | - | -
Glucuronate isomerase (D-galacturonate) | D-Galacturonate ⇌ D-Tagaturonate | cytosol | 5.3.1.12 | WP_069974148.1 | -
Tagaturonate reductase | D-Altronate + NAD+ ⇌ H+ + NADH + D-Tagaturonate | cytosol | 1.1.1.58 | WP_069974149.1 or WP_069974215.1 | -
Hydroxypyruvate reductase (NADH) | H+ + Hydroxypyruvate + NADH → (R)-Glycerate + NAD+ | cytosol | 1.1.1.81 | WP_069975936.1 or WP_069977091.1 or WP_069979063.1 or WP_069981507.1 | -
Acetyl-CoA:hexanoate-CoA transferase | Acetyl-CoA + Hexanoate (n-C6:0) → Acetate + Hexanoyl-CoA (n-C6:0CoA) | cytosol | 2.8.3.8 | WP_069976442.1 and WP_069976444.1 | -
Ketoinositol reductase | Myo-Inositol + NADP+ ⇌ H+ + NADPH + 2-Inosose | cytosol | - | WP_069976020.1 | -
B-galactosidase | H2O + Lactose → D-Galactose + D-Glucose | cytosol | 3.2.1.23 | WP_069977896.1 or WP_069979576.1 | -
B-galactosidase | H2O + Lactose → D-Galactose + D-Glucose | periplasm | 3.2.1.23 | WP_069977896.1 | -
Lactaldehyde dehydrogenase | H2O + L-Lactaldehyde + NAD+ → 2 H+ + L-Lactate + NADH | cytosol | 1.2.1.22 | WP_069977309.1 | -
D-mannonate hydrolyase | D-Mannonate → 2-Dehydro-3-deoxy-D-gluconate + H2O | cytosol | 4.2.1.8 | WP_069977774.1 | -
2-Oxobutanoate formate lyase | 2-Oxobutanoate + CoA → Formate + Propanoyl-CoA | cytosol | 2.3.1.54 | WP_069980516.1 or (WP_069975135.1 and WP_069979368.1) or (WP_069975527.1 and WP_069978319.1) or (WP_069980516.1 and WP_069980517.1) | -
Phenylacetate-CoA ligase | ATP + CoA + Phenylacetic acid → AMP + Phenylacetyl-CoA + Diphosphate | cytosol | 6.2.1.30 | WP_069979336.1 | -
Phosphoglycolate phosphatase | 2-Phosphoglycolate + H2O → Glycolate + Phosphate | cytosol | 3.1.3.18 | WP_069974963.1 or WP_069976270.1 | -
Phosphomannomutase | D-Mannose 1-phosphate ⇌ D-Mannose 6-phosphate | cytosol | 5.4.2.8 | WP_069976062.1 or WP_069976368.1 or WP_069980948.1 | -
Phosphopentomutase | Alpha-D-Ribose 1-phosphate ⇌ Alpha-D-Ribose 5-phosphate | cytosol | 5.4.2, 5.4.2.2, 5.4.2.7 | WP_069973686.1 or WP_069977028.1 or WP_069980948.1 | -
Ribose 5-phosphate phosphatase | H2O + Alpha-D-Ribose 5-phosphate → Phosphate + D-Ribose | cytosol | - | WP_069974441.1 | -
Ribokinase | ATP + D-Ribose → ADP + H+ + Alpha-D-Ribose 5-phosphate | cytosol | 2.7.1.15 | WP_069974690.1 or WP_069975596.1 | -
Sucrose hydrolyzing enzyme | H2O + Sucrose → D-Fructose + D-Glucose | cytosol | 3.2.1.48 | WP_083273746.1 | -
UDPglucose 4-epimerase | UDPglucose ⇌ UDPgalactose | cytosol | 5.1.3.2 | WP_069974901.1 or WP_069976369.1 or WP_069976535.1 or WP_069977466.1 or WP_069979572.1 or WP_069981159.1 | -
Xylose isomerase | D-Xylose ⇌ D-Xylulose | cytosol | 5.3.1.5 | - | -
Xylulokinase | ATP + D-Xylulose → ADP + H+ + D-Xylulose 5-phosphate | cytosol | 2.7.1.17 | WP_069979544.1 | -
Amylomaltase (maltotriose) | Maltose + Maltotriose → D-Glucose + Maltotetraose | cytosol | 2.4.1.25 | WP_069981548.1 | -
Amylomaltase (maltotetraose) | Maltose + Maltotetraose → D-Glucose + Maltopentaose | cytosol | 2.4.1.25 | WP_069981548.1 | -
Amylomaltase (maltopentaose) | Maltose + Maltopentaose → D-Glucose + Maltohexaose | cytosol | 2.4.1.25 | WP_069981548.1 | -
Amylomaltase (maltohexaose) | Maltose + Maltohexaose → D-Glucose + Maltoheptaose | cytosol | 2.4.1.25 | WP_069981548.1 | -
Maltodextrin glucosidase (maltoheptaose) | H2O + Maltoheptaose → D-Glucose + Maltohexaose | cytosol | 3.2.1.20 | WP_083273671.1 | -
Maltodextrin glucosidase (maltohexaose) | H2O + Maltohexaose → D-Glucose + Maltopentaose | cytosol | 3.2.1.20 | WP_083273671.1 | -
Maltodextrin glucosidase (maltopentaose) | H2O + Maltopentaose → D-Glucose + Maltotetraose | cytosol | 3.2.1.74 | WP_083273671.1 | -
Maltodextrin glucosidase (maltotetraose) | H2O + Maltotetraose → D-Glucose + Maltotriose | cytosol | - | WP_083273671.1 | -
Maltodextrin glucosidase (maltotriose) | H2O + Maltotriose → D-Glucose + Maltose | cytosol | 3.2.1.20 | WP_083273671.1 | -

Genes: WP_069975715.1, WP_069978933.1, WP_069977783.1, WP_069976442.1, WP_069976444.1, WP_069980326.1, WP_069978036.1, WP_069976963.1, WP_069978042.1, WP_069975431.1, WP_069977831.1, WP_069977309.1, WP_069981554.1, WP_069977161.1, WP_069981493.1, WP_069975980.1, WP_069974147.1, WP_069974846.1, WP_069981548.1, WP_083273675.1, WP_069981233.1, WP_069976673.1, WP_069980463.1, WP_069974154.1, WP_069974173.1, WP_069974981.1, WP_069975756.1, WP_069977361.1, WP_069977993.1, WP_069978034.1, WP_069980168.1, WP_069980466.1, WP_083273493.1, WP_083273666.1, WP_069977792.1, WP_069978900.1, WP_069977026.1, WP_069977111.1, WP_069977163.1, WP_069977164.1, WP_069977165.1, WP_069978955.1, WP_069974690.1, WP_069975596.1, WP_069974050.1, WP_069974449.1, WP_069974441.1, WP_083273746.1, WP_069975896.1, WP_069974429.1, WP_069979535.1, WP_069975945.1, WP_083273477.1, WP_069981372.1, WP_069973994.1, WP_069978046.1, WP_069979571.1, WP_083273671.1, WP_069977781.1, WP_069977150.1, WP_069974148.1, WP_069977579.1, WP_069974833.1, WP_083273565.1, WP_069978936.1, WP_069975936.1, WP_069977091.1, WP_069979063.1, WP_069981507.1, WP_069976020.1, WP_069977896.1, WP_069979576.1, WP_069974545.1, WP_069977078.1, WP_069977468.1, WP_069979313.1, WP_069980888.1, WP_069978551.1, WP_069978546.1, WP_069978548.1, WP_069977774.1, WP_069980516.1, WP_069975135.1, WP_069979368.1, WP_069975527.1, WP_069978319.1, WP_069980517.1, WP_069979000.1, WP_069979336.1, WP_069974401.1, WP_069979973.1, WP_069974963.1, WP_069976270.1, WP_069979737.1, WP_069980948.1, WP_069976062.1, WP_069976368.1, WP_069979187.1, WP_069979188.1, WP_069979189.1, WP_069979191.1, WP_069973953.1, WP_069978544.1, WP_069981018.1, WP_069981019.1, WP_069981020.1, WP_069973686.1, WP_069977028.1, WP_083273444.1, WP_069974466.1, WP_069981612.1, WP_069974149.1, WP_069974215.1, WP_069974901.1, WP_069976369.1, WP_069976535.1, WP_069977466.1, WP_069979572.1, WP_069981159.1, WP_069979544.1

Subsystem: Alternate Carbon Metabolism